# Cell wall organisation > cell wall proteins > hydroxyproline-rich glycoprotein activities > arabinogalactan-protein activities > classical arabinogalactan protein

Organism: Spirodela polyrhiza
Source: MapMan bin assignment (PLAZA 5.0)

Genes assigned to this bin (2):
- Spipo1G0001300
- Spipo1G0092700

Identifier: 21.4.1.1.1
Parent bin: Cell wall organisation > cell wall proteins > hydroxyproline-rich glycoprotein activities > arabinogalactan-protein activities
